Mureine biosynthesis in Histophilus somni 2336

Genome GCF_000019405.1 (Gammaproteobacteria); 11 of 11 orthologous groups present.

- MurA, UDP-N-acetylglucosamine enolpyruvyl transferase (COG0766; EC 2.5.1.7): HSM_RS08150 (WP_012340721.1, 424 aa)
- MurB, UDP-N-acetylmuramate dehydrogenase (COG0812; 1.3.1.98): HSM_RS02460 (WP_012341319.1, 341 aa)
- MurC, UDP-N-acetylmuramate-alanine ligase (COG0773; EC 6.3.2.8): HSM_RS03205 (WP_012341454.1, 476 aa), HSM_RS04245 (WP_012341644.1, 458 aa)
- MurD, UDP-N-acetylmuramoylalanine-D-glutamate ligase (COG0771; EC 6.3.2.9): HSM_RS03190 (WP_012341451.1, 436 aa)
- MurE, UDP-N-acetylmuramyl tripeptide synthase (COG0769; EC 6.3.2.13): HSM_RS03175 (WP_012341449.1, 495 aa)
- MurF, UDP-N-acetylmuramyl pentapeptide synthase (COG0770; EC 6.3.2.10): HSM_RS03180 (WP_012341450.1, 463 aa)
- Rfe, UDP-N-acetylmuramyl pentapeptide phosphotransferase/UDP-N-acetylglucosamine-1-phosphate transferase (COG0472; EC 2.7.8.13): HSM_RS03185 (WP_011608511.1, 361 aa)
- MurG, UDP-N-acetylglucosamine:LPS N-acetylglucosamine transferase (COG0707; EC 2.4.1.227): HSM_RS03200 (WP_012341453.1, 357 aa)
- MurI, Glutamate racemase (COG0796; EC 5.1.1.3): HSM_RS02755 (WP_012341383.1, 267 aa)
- DdlA, D-alanine-D-alanine ligase (COG1181; EC 6.3.2.4): HSM_RS00815 (WP_012340734.1, 757 aa), HSM_RS03210 (WP_012341455.1, 308 aa)
- Alr, Alanine racemase (COG0787; EC 5.1.1.1): HSM_RS07275 (WP_012340562.1, 359 aa)
